Organism: Lotus japonicus
Source: MapMan bin assignment (PLAZA 5.0)

Genes assigned to this bin (1):
- Lj1g0013086

MapMan bin: Carbohydrate metabolism > starch metabolism > biosynthesis > ISA1-ISA2 isoamylase-type starch debranching complex > component ISA2
Identifier: 3.2.2.6.2
Parent bin: Carbohydrate metabolism > starch metabolism > biosynthesis > ISA1-ISA2 isoamylase-type starch debranching complex
